# Cellular respiration > pyruvate oxidation > mitochondrial pyruvate dehydrogenase complex > component E1 heterodimer > subunit alpha

Organism: Salvia bowleyana
Source: MapMan bin assignment (PLAZA 5.0)

Genes assigned to this bin (3):
- SalBow2G0501
- SalBow2G2064
- SalBow8G5293

Identifier: 2.2.1.1.1
Parent bin: Cellular respiration > pyruvate oxidation > mitochondrial pyruvate dehydrogenase complex > component E1 heterodimer
